5-phospho-alpha-D-ribose 1-diphosphate biosynthesis in Elstera litoralis

Class: Metabolic intermediate biosynthesis. Proteins placed by automatic annotation (unreviewed entries).

Sub-pathway: 5-phospho-alpha-D-ribose 1-diphosphate from D-ribose 5-phosphate (route I)
Step 1 of 1: ribose-phosphate diphosphokinase (EC 2.7.6.1). Genes: prs (VZ95_04450, A0A0F3IUT6)
  D-ribose 5-phosphate + ATP = 5-phospho-alpha-D-ribose 1-diphosphate + AMP + H(+) [RHEA:15609]

Not placed at a step:
Member: phosphopentomutase (EC 5.4.2.7). Genes: deoB (VZ95_13145, A0A0F3IRC8)
  2-deoxy-alpha-D-ribose 1-phosphate = 2-deoxy-D-ribose 5-phosphate [RHEA:27658]
  alpha-D-ribose 1-phosphate = D-ribose 5-phosphate [RHEA:18793]
